Alanine, aspartate and glutamate metabolism - Actinoplanes missouriensis
KEGG pathway ams00250
Organism: Actinoplanes missouriensis (Prokaryotes > Bacteria > Actinomycetota > Actinoplanes)
Derived from the reference map by orthology, which does not show that the pathway is active here.
Class: Metabolism > Amino acid metabolism

GABA (gamma-Aminobutyrate) shunt (module M00027, complete in this genome):
(1) L-Glutamate => 4-Aminobutanoate. L-Glutamate <=> 4-Aminobutanoate + CO2 (R00261, EC 4.1.1.15). Catalysed by glutamate decarboxylase: AMIS_46640.
(2) 4-Aminobutanoate <=> Succinate semialdehyde. 4-Aminobutanoate + 2-Oxoglutarate <=> Succinate semialdehyde + L-Glutamate (R01648, EC 2.6.1.19). Catalysed by 4-aminobutyrate aminotransferase: AMIS_54840; 4-aminobutyrate aminotransferase / (S)-3-amino-2-methylpropionate transaminase / 5-aminovalerate transaminase: AMIS_23980, AMIS_37710.
(3) Succinate semialdehyde => Succinate. Succinate semialdehyde + NAD+ + H2O <=> Succinate + NADH + H+ (R00713, EC 1.2.1.16). Catalysed by succinate-semialdehyde dehydrogenase / glutarate-semialdehyde dehydrogenase: AMIS_23970, AMIS_27030, AMIS_32860, AMIS_51160. Alternatively: Succinate semialdehyde + NADP+ + H2O <=> Succinate + NADPH + H+ (R00714, EC 1.2.1.16, 1.2.1.79). Catalysed by succinate-semialdehyde dehydrogenase / glutarate-semialdehyde dehydrogenase: AMIS_23970, AMIS_27030, AMIS_32860, AMIS_51160.

Further reactions:
* L-Glutamate <=> Ammonia + 2-Oxoglutarate. L-Glutamate + NAD+ + H2O <=> 2-Oxoglutarate + Ammonia + NADH + H+ (R00243, EC 1.4.1.2). Catalysed by glutamate dehydrogenase: AMIS_71600.
* L-Glutamate <=> Ammonia + 2-Oxoglutarate. L-Glutamate + NADP+ + H2O <=> 2-Oxoglutarate + Ammonia + NADPH + H+ (R00248, EC 1.4.1.13). Catalysed by glutamate synthase (NADPH) large chain: AMIS_15710; glutamate synthase (NADPH) small chain: AMIS_15720.
* L-Glutamine + 2-Oxoglutarate => L-Glutamate. 2 L-Glutamate + NADP+ <=> L-Glutamine + 2-Oxoglutarate + NADPH + H+ (R00114, EC 1.4.1.13). Catalysed by glutamate synthase (NADPH) large chain: AMIS_15710; glutamate synthase (NADPH) small chain: AMIS_15720.
* L-Glutamate => L-Glutamine. ATP + L-Glutamate + Ammonia <=> ADP + Orthophosphate + L-Glutamine (R00253, EC 6.3.1.2). Catalysed by glutamine synthetase: AMIS_13500, AMIS_13650, AMIS_37080, AMIS_69780.
* L-Glutamine => Ammonia + L-Glutamate. L-Glutamine + H2O <=> L-Glutamate + Ammonia (R00256, EC 3.5.1.2, 6.3.5.5). Catalysed by carbamoyl-phosphate synthase large subunit: AMIS_58730, AMIS_62140; carbamoyl-phosphate synthase small subunit: AMIS_62150; phosphoribosylformylglycinamidine synthase subunit PurQ / glutaminase: AMIS_1180.
* L-Glutamine => Carbamoyl phosphate. 2 ATP + L-Glutamine + HCO3- + H2O <=> 2 ADP + Orthophosphate + L-Glutamate + Carbamoyl phosphate (R00575, EC 6.3.5.5). Catalysed by carbamoyl-phosphate synthase large subunit: AMIS_58730, AMIS_62140; carbamoyl-phosphate synthase small subunit: AMIS_62150.
* L-Glutamine => D-Glucosamine 6-phosphate. L-Glutamine + D-Fructose 6-phosphate <=> L-Glutamate + D-Glucosamine 6-phosphate (R00768, EC 2.6.1.16). Catalysed by glutamine---fructose-6-phosphate transaminase (isomerizing): AMIS_6610, AMIS_72270, AMIS_72980.
* L-Glutamine => 5-Phosphoribosylamine. 5-Phosphoribosylamine + Diphosphate + L-Glutamate <=> L-Glutamine + 5-Phospho-alpha-D-ribose 1-diphosphate + H2O (R01072, EC 2.4.2.14). Catalysed by amidophosphoribosyltransferase: AMIS_1220.
* (S)-1-Pyrroline-5-carboxylate <=> L-Glutamate. (S)-1-Pyrroline-5-carboxylate + NAD+ + 2 H2O <=> L-Glutamate + NADH + H+ (R00707, EC 1.2.1.88). Catalysed by RHH-type transcriptional regulator, proline utilization regulon repressor / proline dehydrogenase / delta 1-pyrroline-5-carboxylate dehydrogenase: AMIS_56070.
* (S)-1-Pyrroline-5-carboxylate <=> L-Glutamate. (S)-1-Pyrroline-5-carboxylate + NADP+ + 2 H2O <=> L-Glutamate + NADPH + H+ (R00708, EC 1.2.1.88). Catalysed by RHH-type transcriptional regulator, proline utilization regulon repressor / proline dehydrogenase / delta 1-pyrroline-5-carboxylate dehydrogenase: AMIS_56070.
* Pyruvate => L-Alanine. L-Alanine + NAD+ + H2O <=> Pyruvate + Ammonia + NADH + H+ (R00396, EC 1.4.1.1). Catalysed by alanine dehydrogenase: AMIS_55200, AMIS_60840.
* L-Aspartate <=> Oxaloacetate. L-Aspartate + 2-Oxoglutarate <=> Oxaloacetate + L-Glutamate (R00355, EC 2.6.1.1). Catalysed by aspartate aminotransferase: AMIS_38820.
* L-Aspartate => Oxaloacetate. L-Aspartate + H2O + Oxygen <=> Oxaloacetate + Ammonia + Hydrogen peroxide (R00357, EC 1.4.3.16). Catalysed by L-aspartate oxidase: nadB (AMIS_77740).
* L-Aspartate <=> L-Asparagine. ATP + L-Aspartate + L-Glutamine + H2O <=> AMP + Diphosphate + L-Asparagine + L-Glutamate (R00578, EC 6.3.5.4). Catalysed by asparagine synthase (glutamine-hydrolysing): AMIS_51720, AMIS_65970.
* L-Aspartate => N6-(1,2-Dicarboxyethyl)-AMP. GTP + IMP + L-Aspartate <=> GDP + Orthophosphate + N6-(1,2-Dicarboxyethyl)-AMP (R01135, EC 6.3.4.4). Catalysed by adenylosuccinate synthase: AMIS_1110, AMIS_64730.
* N6-(1,2-Dicarboxyethyl)-AMP => Fumarate. N6-(1,2-Dicarboxyethyl)-AMP <=> Fumarate + AMP (R01083, EC 4.3.2.2). Catalysed by adenylosuccinate lyase: AMIS_1150.
* L-Aspartate => N-Carbamoyl-L-aspartate. Carbamoyl phosphate + L-Aspartate <=> Orthophosphate + N-Carbamoyl-L-aspartate (R01397, EC 2.1.3.2). Catalysed by aspartate carbamoyltransferase catalytic subunit: AMIS_62170.
* L-Aspartate => N-(L-Arginino)succinate. ATP + L-Citrulline + L-Aspartate <=> AMP + Diphosphate + N-(L-Arginino)succinate (R01954, EC 6.3.4.5). Catalysed by argininosuccinate synthase: AMIS_61510.
* N-(L-Arginino)succinate => Fumarate. N-(L-Arginino)succinate <=> Fumarate + L-Arginine (R01086, EC 4.3.2.1). Catalysed by argininosuccinate lyase: AMIS_61490.

Compounds on the reference map, across all species:
Ammonia; Pyruvate; L-Glutamate; 2-Oxoglutarate; Oxaloacetate; L-Alanine; Succinate; L-Aspartate; L-Glutamine; Fumarate; L-Asparagine; Citrate; Carbamoyl phosphate; Succinate semialdehyde; 4-Aminobutanoate; D-Glucosamine 6-phosphate; D-Aspartate; N-Carbamoyl-L-aspartate; 2-Oxoglutaramate; N-Acetyl-L-aspartate; 2-Oxosuccinamate; 5-Phosphoribosylamine; N-(L-Arginino)succinate; N6-(1,2-Dicarboxyethyl)-AMP; (S)-1-Pyrroline-5-carboxylate; N-Acetylaspartylglutamate; beta-Citryl-L-glutamate; N-Acetylaspartylglutamylglutamate

Modules complete in this genome:
* GABA (gamma-Aminobutyrate) shunt (M00027)

Related pathways:
* Glycolysis / Gluconeogenesis; Citrate cycle (TCA cycle); Arginine biosynthesis; Purine metabolism; Pyrimidine metabolism; Glycine, serine and threonine metabolism; Monobactam biosynthesis; Lysine biosynthesis; Arginine and proline metabolism; Histidine metabolism; beta-Alanine metabolism; Cyanoamino acid metabolism; D-Amino acid metabolism; Glutathione metabolism; Amino sugar and nucleotide sugar metabolism; Pyruvate metabolism; Glyoxylate and dicarboxylate metabolism; Butanoate metabolism; C5-Branched dibasic acid metabolism; Nicotinate and nicotinamide metabolism; Pantothenate and CoA biosynthesis; Porphyrin metabolism; Nitrogen metabolism
